# Protein modification > dephosphorylation > serine/threonine protein phosphatase superfamily > PPP Fe-Zn-dependent phosphatase families > PPKL phosphatase

Organism: Arabidopsis thaliana
Source: MapMan bin assignment (Mercator4 X4, Ensembl Plants 39)

Genes assigned to this bin (3):
- BSL2 (BRI1 suppressor 1 (BSU1)-like 2)
- BSL3 (BRI1 suppressor 1 (BSU1)-like 3)
- BSU1 (Serine/threonine protein phosphatase family protein)

Identifier: 18.10.1.1.7
Parent bin: Protein modification > dephosphorylation > serine/threonine protein phosphatase superfamily > PPP Fe-Zn-dependent phosphatase families
